Isopentenyl diphosphate biosynthesis via DXP pathway in Thiopseudomonas denitrificans

Class: Isoprenoid biosynthesis. Proteins placed by automatic annotation (unreviewed entries).

Sub-pathway: isopentenyl diphosphate from 1-deoxy-D-xylulose 5-phosphate
Step 1 of 6: 1-deoxy-D-xylulose-5-phosphate reductoisomerase (EC 1.1.1.267). Genes: dxr (DFQ45_102256, A0A4R6TZW0)
  2-C-methyl-D-erythritol 4-phosphate + NADP(+) = 1-deoxy-D-xylulose 5-phosphate + NADPH + H(+) [RHEA:13717]
Step 2 of 6: 2-C-methyl-D-erythritol 4-phosphate cytidylyltransferase (EC 2.7.7.60). Genes: ispD (DFQ45_104155, A0A4R6TXG9)
  2-C-methyl-D-erythritol 4-phosphate + CTP + H(+) = 4-CDP-2-C-methyl-D-erythritol + diphosphate [RHEA:13429]
Step 3 of 6: 4-(cytidine 5'-diphospho)-2-C-methyl-D-erythritol kinase (EC 2.7.1.148). Genes: ispE (DFQ45_103141, A0A4R6U2L8)
  4-CDP-2-C-methyl-D-erythritol + ATP = 4-CDP-2-C-methyl-D-erythritol 2-phosphate + ADP + H(+) [RHEA:18437]
Step 4 of 6: 2-C-methyl-D-erythritol 2,4-cyclodiphosphate synthase (EC 4.6.1.12). Genes: ispF (DFQ45_101370, A0A4R6U6R9)
  4-CDP-2-C-methyl-D-erythritol 2-phosphate = 2-C-methyl-D-erythritol 2,4-cyclic diphosphate + CMP [RHEA:23864]
Step 5 of 6: (E)-4-hydroxy-3-methylbut-2-enyl-diphosphate synthase (flavodoxin) (EC 1.17.7.3). Genes: ispG (DFQ45_10445, A0A4R6TY28)
  (2E)-4-hydroxy-3-methylbut-2-enyl diphosphate + oxidized [flavodoxin] + H2O + 2 H(+) = 2-C-methyl-D-erythritol 2,4-cyclic diphosphate + reduced [flavodoxin] [RHEA:43604]
Step 6 of 6: 4-hydroxy-3-methylbut-2-enyl diphosphate reductase (EC 1.17.7.4). Genes: ispH (DFQ45_103165, A0A4R6U3K4)
  dimethylallyl diphosphate + 2 oxidized [2Fe-2S]-[ferredoxin] + H2O = (2E)-4-hydroxy-3-methylbut-2-enyl diphosphate + 2 reduced [2Fe-2S]-[ferredoxin] + 2 H(+) [RHEA:24825]
  isopentenyl diphosphate + 2 oxidized [2Fe-2S]-[ferredoxin] + H2O = (2E)-4-hydroxy-3-methylbut-2-enyl diphosphate + 2 reduced [2Fe-2S]-[ferredoxin] + 2 H(+) [RHEA:24488]
